One subsystem of EMBL GEMs Desulfosporosinus youngiae DSM 17734, a genome-scale metabolic model of Desulfosporosinus youngiae DSM 17734: 35 reactions and 26 genes.
The model file names no subsystems; reactions are grouped by the subsystem or pathway that their identifiers have in BiGG, VMH, KEGG or MetaCyc, so a group may be only a fragment of its pathway.

1. Acetoacetate transport via proton symport
   Acetoacetate [extracellular space] + H+ [extracellular space] <-> Acetoacetate [cytosol] + H+ [cytosol]

2. Acetaldehyde reversible transport
   Acetaldehyde [extracellular space] <-> Acetaldehyde [cytosol]
   Genes: none (spontaneous)

3. Adenine transport in via proton symport
   Adenine [extracellular space] + H+ [extracellular space] -> Adenine [cytosol] + H+ [cytosol]
   Genes: WP_007779451.1

4. Butyrate transport via proton symport, reversible
   Butyrate (n-C4:0) [extracellular space] + H+ [extracellular space] <-> Butyrate (n-C4:0) [cytosol] + H+ [cytosol]

5. Benzoate transport (diffusion)
   Benzoate [extracellular space] <-> Benzoate [cytosol]
   Genes: none (spontaneous)

6. Lysine/Cadaverine antiporter
   1,5-Diaminopentane [cytosol] + H+ [extracellular space] + L-Lysine [extracellular space] -> H+ [cytosol] + L-Lysine [cytosol] + 1,5-Diaminopentane [extracellular space]

7. Choline transport via proton symport
   Choline [extracellular space] + H+ [extracellular space] <-> Choline [cytosol] + H+ [cytosol]
   Genes: WP_007781695.1

8. CO2 transporter via diffusion
   CO2 [extracellular space] <-> CO2 [cytosol]
   Genes: none (spontaneous)

9. CO transporter via diffusion
   Carbon monoxide [cytosol] <-> Carbon monoxide [extracellular space]

10. Carnitine/butyrobetaine antiporter
   Gamma-butyrobetaine [cytosol] + L-Carnitine [extracellular space] -> L-Carnitine [cytosol] + Gamma-butyrobetaine [extracellular space]
   Genes: WP_007784991.1

11. D lactate transport via proton symport
   H+ [extracellular space] + D-Lactate [extracellular space] <-> H+ [cytosol] + D-Lactate [cytosol]
   Genes: WP_007779404.1 or WP_007785529.1

12. Glycolate transport via proton symport, reversible
   Glycolate [extracellular space] + H+ [extracellular space] <-> Glycolate [cytosol] + H+ [cytosol]
   Genes: WP_007785529.1

13. Guanine reversible transport via proton symport
   Guanine [extracellular space] + H+ [extracellular space] -> Guanine [cytosol] + H+ [cytosol]
   Genes: WP_007779451.1 or WP_007780901.1

14. H2O transport via diffusion
   H2O [extracellular space] <-> H2O [cytosol]
   Genes: none (spontaneous)

15. H2St
   Hydrogen sulfide [extracellular space] <-> Hydrogen sulfide [cytosol]
   Genes: none (spontaneous)

16. Hypoxanthine reversible transport via proton symport
   H+ [extracellular space] + Hypoxanthine [extracellular space] -> H+ [cytosol] + Hypoxanthine [cytosol]
   Genes: WP_007780901.1

17. Potassium reversible transport  via proton symport
   H+ [extracellular space] + Potassium [extracellular space] -> H+ [cytosol] + Potassium [cytosol]
   Genes: WP_007779556.1 or WP_007784889.1 or WP_007785127.1 or (WP_007779556.1 and WP_007779558.1)

18. L lactate reversible transport via proton symport
   H+ [extracellular space] + L-Lactate [extracellular space] <-> H+ [cytosol] + L-Lactate [cytosol]
   Genes: WP_007779497.1 or WP_007783074.1 or WP_007785529.1

19. Sodium proton antiporter  HNA is 11
   Sodium [cytosol] + H+ [extracellular space] -> H+ [cytosol] + Sodium [extracellular space]
   Genes: WP_007779561.1 or WP_007780202.1 or WP_007781471.1

20. Sodium proton antiporter (H:NA is 1.5)
   2 Sodium [cytosol] + 3 H+ [extracellular space] -> 3 H+ [cytosol] + 2 Sodium [extracellular space]
   Genes: WP_007778876.1

21. Ammonia reversible transport
   Ammonium [extracellular space] <-> Ammonium [cytosol]
   Genes: WP_007787233.1 (can also be spontaneous)

22. O2 transport  diffusion
   O2 [extracellular space] <-> O2 [cytosol]
   Genes: none (spontaneous)

23. Phosphate reversible transport via symport
   H+ [extracellular space] + Phosphate [extracellular space] <-> H+ [cytosol] + Phosphate [cytosol]
   Genes: WP_007787043.1

24. Pantothenate sodium symporter
   Sodium [extracellular space] + (R)-Pantothenate [extracellular space] <-> Sodium [cytosol] + (R)-Pantothenate [cytosol]
   Genes: WP_007782882.1

25. L proline reversible transport via proton symport
   H+ [extracellular space] + L-Proline [extracellular space] <-> H+ [cytosol] + L-Proline [cytosol]
   Genes: WP_007778756.1 or WP_007785109.1

26. Na+/Proline-L symporter
   Sodium [extracellular space] + L-Proline [extracellular space] -> Sodium [cytosol] + L-Proline [cytosol]
   Genes: WP_007785109.1

27. Putrescine/ornithine antiporter
   Ornithine [cytosol] + Putrescine [extracellular space] <-> Putrescine [cytosol] + Ornithine [extracellular space]
   Genes: WP_007785544.1

28. Pyruvate transport in via proton symport
   H+ [extracellular space] + Pyruvate [extracellular space] <-> H+ [cytosol] + Pyruvate [cytosol]
   Genes: WP_007783074.1

29. SO4t4 2
   2 Sodium [extracellular space] + Sulfate [extracellular space] -> 2 Sodium [cytosol] + Sulfate [cytosol]
   Genes: WP_007783818.1

30. Spermidine transport out via proton antiport
   Spermidine [cytosol] + H+ [extracellular space] -> H+ [cytosol] + Spermidine [extracellular space]
   Genes: WP_007783934.1

31. Succinate transport via proton symport
   H+ [extracellular space] + Succinate [extracellular space] <-> H+ [cytosol] + Succinate [cytosol]
   Genes: WP_007779060.1

32. Thiamine transport in via proton symport
   H+ [extracellular space] + Thiamin [extracellular space] -> H+ [cytosol] + Thiamin [cytosol]

33. Urea transport via facilitate diffusion
   Urea [extracellular space] <-> Urea [cytosol]

34. Alpha ketoglutaratemalate transporter
   2-Oxoglutarate [cytosol] + L-Malate [extracellular space] <-> L-Malate [cytosol] + 2-Oxoglutarate [extracellular space]
   Genes: WP_007778981.1

35. 2 oxoglutarate reversible transport via symport
   2-Oxoglutarate [extracellular space] + H+ [extracellular space] <-> 2-Oxoglutarate [cytosol] + H+ [cytosol]
   Genes: WP_007779060.1

Genes: WP_007779451.1, WP_007778981.1, WP_007779060.1, WP_007781695.1, WP_007784991.1, WP_007779404.1, WP_007785529.1, WP_007780901.1, WP_007779556.1, WP_007784889.1, WP_007785127.1, WP_007779558.1, WP_007779497.1, WP_007783074.1, WP_007779561.1, WP_007780202.1, WP_007781471.1, WP_007778876.1, WP_007787233.1, WP_007787043.1, WP_007782882.1, WP_007778756.1, WP_007785109.1, WP_007785544.1, WP_007783818.1, WP_007783934.1

Subsystem: Transport, extracellular